Organism: Marchantia polymorpha
Source: MapMan bin assignment (PLAZA 5.0)

Genes assigned to this bin (1):
- Mapoly0065s0065

MapMan bin: Protein biosynthesis > organelle machinery > mitochondrial ribosome > large ribosomal subunit proteome > component mtRPL7/L12
Identifier: 17.7.1.1.8
Parent bin: Protein biosynthesis > organelle machinery > mitochondrial ribosome > large ribosomal subunit proteome
